Glycogen biosynthesis in Alkalibacterium kapii

Class: Glycan biosynthesis. Proteins placed by automatic annotation (unreviewed entries).

Member: glucose-1-phosphate adenylyltransferase (EC 2.7.7.27). Genes: glgC (AKA01nite_00470, A0A511AQD8)
  alpha-D-glucose 1-phosphate + ATP + H(+) = ADP-alpha-D-glucose + diphosphate [RHEA:12120]
Member: starch synthase (EC 2.4.1.21). Genes: glgA (AKA01nite_00450, A0A511ASY8)
  [(1->4)-alpha-D-glucosyl](n) + ADP-alpha-D-glucose = [(1->4)-alpha-D-glucosyl](n+1) + ADP + H(+) [RHEA:18189]
Other members. Genes: glgB (AKA01nite_00480, A0A511AQS2)
